Organism: Aequoribacter fuscus. Proteins placed by automatic annotation (unreviewed entries).

Other members. Genes: lspA (IMCC3088_1341, F3L1K1)

Pathway: lipoprotein biosynthesis (signal peptide cleavage) (protein modification) in Aequoribacter fuscus.
